Pathway: Hartnup disease pathway
Species: Mus musculus
Database: Rat Genome Database Pathway Ontology annotations
Description: An autosomal recessive disorder caused by alterations in the transport of neutral amino acids in the intestine and proximal renal tubules. The condition is associated with psychosis and mental retardation.
Identifier: PW:0001977
Parent terms: is a kidney disease pathway; is a inborn error of brain metabolic pathway; is a inborn error amino acid transport disorder pathway
Evidence codes: ISO sequence orthology

Genes annotated directly: ISO from SMPDB (33):
Slc12a1, Slc3a2, Slc7a7, Aqp3, Slc3a1, Scnn1g, Aqp1, Aqp2, Atp1b3, Atp1a4, Slc7a6, Slc38a4, Atp1b2, Nr3c2, Slc22a6, Fxyd2, Slc7a9, Scnn1a, Atp1a1, Slc6a20b, Slc12a3, Slc7a8, Slc14a2, Slc22a2, Atp1a2,
Clcnka, Atp1a3, Slc12a6, Slc1a1, Scnn1b, Atp1b4, Atp1b1, Slc7a5
